MapMan bin: Vesicle trafficking > ER export trafficking > protein cargo receptor activities
Species: Vanilla planifolia
Database: MapMan bin assignment (PLAZA 5.0)
Identifier: 22.1.2
Parent bin: Vesicle trafficking > ER export trafficking
Child terms with annotated genes: Vesicle trafficking > ER export trafficking > protein cargo receptor activities > P24 GPI-anchor protein cargo receptor complex (6); Vesicle trafficking > ER export trafficking > protein cargo receptor activities > membrane protein cargo receptor (CNIH) (6)

Vesicle trafficking > ER export trafficking > protein cargo receptor activities > P24 GPI-anchor protein cargo receptor complex (6):
- HPP92_017647
- HPP92_013337
- HPP92_010978
- HPP92_016905
- HPP92_007011
- HPP92_006996

Vesicle trafficking > ER export trafficking > protein cargo receptor activities > membrane protein cargo receptor (CNIH) (6):
HPP92_014949, HPP92_017823, HPP92_017834, HPP92_014980, HPP92_020927, HPP92_027174
